UMP biosynthesis via salvage pathway in Candidatus Fokinia solitaria

Class: Pyrimidine metabolism. Proteins placed by automatic annotation (unreviewed entries).

Sub-pathway: UMP from uridine
Step 1 of 1: uridine/cytidine kinase (EC 2.7.1.48). Genes: udk (Fsol_00288, A0A2U8BRX9)
  cytidine + ATP = CMP + ADP + H(+) [RHEA:24674]
  uridine + ATP = UMP + ADP + H(+) [RHEA:16825]
